protein > synthesis > ribosomal protein > eukaryotic > 60S subunit > L27
Chlamydomonas reinhardtii, MapMan bin assignment (MapMan 3, JGI v5.5)

Identifier: 29.2.1.2.2.27
Parent bin: protein > synthesis > ribosomal protein > eukaryotic > 60S subunit

Genes assigned to this bin (1):
- CHLRE_17g701650v5 (ribosomal protein L27)
